Organism: Arabidopsis thaliana
Source: MapMan bin assignment (MapMan store resource 532)

Genes assigned to this bin (1):
- AHG11 (Pentatricopeptide repeat (PPR-like) superfamily protein)

MapMan bin: RNA processing > organelle machinery > RNA modification > C-to-U RNA editing > PPR-type RNA editing factor activities > RNA editing factor (AHG11)
Identifier: 16.6.2.2.4.19
Parent bin: RNA processing > organelle machinery > RNA modification > C-to-U RNA editing > PPR-type RNA editing factor activities
